Pathway: Glycosaminoglycan biosynthesis - heparan sulfate / heparin - Austrofundulus limnaeus (annual killifish)
KEGG pathway alim00534
Organism: Austrofundulus limnaeus (annual killifish) (Eukaryotes > Animals > Fishes > other Teleostei)
Derived from the reference map by orthology, which does not show that the pathway is active here.
Class: Metabolism > Glycan biosynthesis and metabolism

Glycosaminoglycan biosynthesis, linkage tetrasaccharide (module M00057, complete in this genome)
Step 1: [Protein]-L-serine => (Xyl)1 (Ser)1. UDP-D-xylose + [Protein]-L-serine <=> UDP + G00154 (R05925, EC 2.4.2.26). Catalysed by protein xylosyltransferase: 106511814, xylt2 (106516486), xylt1 (106518814), 106535436.
Step 2: (Xyl)1 (Ser)1 => (Gal)1 (Xyl)1 (Ser)1. UDP-D-galactose + G00154 <=> UDP + G00155 (R05926, EC 2.4.1.133). Catalysed by xylosylprotein 4-beta-galactosyltransferase: b4galt7 (106530302).
Step 3: (Gal)1 (Xyl)1 (Ser)1 => (Gal)2 (Xyl)1 (Ser)1. UDP-D-galactose + G00155 <=> UDP + G00156 (R05927, EC 2.4.1.134). Catalysed by galactosylxylosylprotein 3-beta-galactosyltransferase: b3galt6 (106513334).
Step 4: (Gal)2 (Xyl)1 (Ser)1 => (Gal)2 (GlcA)1 (Xyl)1 (Ser)1. UDP-D-glucuronate + G00156 <=> UDP + G00157 (R05928, EC 2.4.1.135). Catalysed by galactosylgalactosylxylosylprotein 3-beta-glucuronosyltransferase 3: b3gat3 (106524984).

Glycosaminoglycan biosynthesis, heparan sulfate backbone (module M00059, complete in this genome)
Step 1: (Gal)2 (GlcA)1 (Xyl)1 (Ser)1 => (Gal)2 (GlcA)1 (GlcNAc)1 (Xyl)1 (Ser)1. UDP-N-acetyl-D-glucosamine + G00157 <=> UDP + G00162 (R05930, EC 2.4.1.223). Catalysed by alpha-1,4-N-acetylglucosaminyltransferase EXTL2: extl2 (106535008); alpha-1,4-N-acetylglucosaminyltransferase EXTL3: extl3 (106525671).
Step 2: (Gal)2 (GlcA)1 (GlcNAc)1 (Xyl)1 (Ser)1 => (Gal)2 (GlcA)2 (GlcNAc)1 (Xyl)1 (Ser)1. UDP-D-glucuronate + G00162 <=> UDP + G00163 (R05935, EC 2.4.1.225). Catalysed by glucuronyl/N-acetylglucosaminyl transferase EXT1: 106511501, ext1 (106514225), ext1b (106527530), 106532427, ext1c (106535689); glucuronyl/N-acetylglucosaminyl transferase EXT2: ext2 (106530767).
Step 3: (Gal)2 (GlcA)2 (GlcNAc)1 (Xyl)1 (Ser)1 => (Gal)2 (GlcA)2 (GlcNAc)2 (Xyl)1 (Ser)1. UDP-N-acetyl-D-glucosamine + G00163 <=> UDP + G00164 (R05936, EC 2.4.1.224). Catalysed by alpha-1,4-N-acetylglucosaminyltransferase EXTL3: extl3.

Further reactions
  G00164 + UDP-D-glucuronate <=> G00165 + UDP (R10138, EC 2.4.1.225). Catalysed by glucuronyl/N-acetylglucosaminyl transferase EXT1: 106511501, ext1, ext1b, 106532427, ext1c; glucuronyl/N-acetylglucosaminyl transferase EXT2: ext2.
  G00165 + UDP-N-acetyl-D-glucosamine <=> G13062 + UDP (R10139, EC 2.4.1.224). Catalysed by glucuronyl/N-acetylglucosaminyl transferase EXT1: 106511501, ext1, ext1b, 106532427, ext1c; glucuronyl/N-acetylglucosaminyl transferase EXT2: ext2.

Other genes on the map
  hs3st1l2 (106510800): heparan sulfate glucosamine 3-O-sulfotransferase 1-like [K01024; EC 2.8.2.23]
  hs3st1 (106525368): heparan sulfate glucosamine 3-O-sulfotransferase 1 [K01024; EC 2.8.2.23]
  hs3st1l1 (106536957): heparan sulfate glucosamine 3-O-sulfotransferase 1-like [K01024; EC 2.8.2.23]
  glceb (106512969): D-glucuronyl C5-epimerase [K01793; EC 5.1.3.17]
  106523285: heparan sulfate 2-O-sulfotransferase 1-like [K02513; EC 2.8.2.-]
  hs2st1a (106530330): heparan sulfate 2-O-sulfotransferase 1 [K02513; EC 2.8.2.-]
  hs6st1a (106518468): heparan-sulfate 6-O-sulfotransferase 1-A-like [K02514; EC 2.8.2.-]
  106536962: heparan-sulfate 6-O-sulfotransferase 1-A-like [K02514; EC 2.8.2.-]
  ndst1a (106517420): LOW QUALITY PROTEIN: bifunctional heparan sulfate N-deacetylase/N-sulfotransferase 1 [K02576; EC 3.5.1.-, 2.8.2.8]
  ndst2 (106537134): LOW QUALITY PROTEIN: bifunctional heparan sulfate N-deacetylase/N-sulfotransferase 2 [K02577; EC 3.5.1.-, 2.8.2.8]
  ndst3 (106517141): bifunctional heparan sulfate N-deacetylase/N-sulfotransferase 4-like isoform X1 [K02579; EC 3.5.1.-, 2.8.2.8]
  106517333: heparan sulfate glucosamine 3-O-sulfotransferase 2-like [K07808; EC 2.8.2.29]
  hs3st2 (106528639): heparan sulfate glucosamine 3-O-sulfotransferase 2 [K07808; EC 2.8.2.29]
  hs3st3l (106528292): heparan sulfate glucosamine 3-O-sulfotransferase 2-like [K07809; EC 2.8.2.30]
  hs3st3b1a (106529989): heparan sulfate glucosamine 3-O-sulfotransferase 3B1-like [K07809; EC 2.8.2.30]
  106535267: heparan sulfate glucosamine 3-O-sulfotransferase 3B1-like [K07809; EC 2.8.2.30]
  106535285: heparan sulfate glucosamine 3-O-sulfotransferase 3B1-like [K07809; EC 2.8.2.30]
  hs6st2 (106515689): heparan-sulfate 6-O-sulfotransferase 2-like isoform X1 [K08102; EC 2.8.2.-]
  hs6st3b (106512642): heparan-sulfate 6-O-sulfotransferase 3-like [K08103; EC 2.8.2.-]
  hs6st3 (106519183): heparan-sulfate 6-O-sulfotransferase 3 [K08103; EC 2.8.2.-]
  hs3st5 (106535966): heparan sulfate glucosamine 3-O-sulfotransferase 5 [K08104; EC 2.8.2.23]

Modules complete in this genome
  Glycosaminoglycan biosynthesis, linkage tetrasaccharide (M00057)
  Glycosaminoglycan biosynthesis, heparan sulfate backbone (M00059)
